Organism: Bisgaardia hudsonensis. Proteins placed by automatic annotation (unreviewed entries).

Member: acyl phosphate:glycerol-3-phosphate acyltransferase (EC 2.3.1.275). Genes: plsY (EV697_10592, A0A4V2SIY5)
  an acyl phosphate + sn-glycerol 3-phosphate = a 1-acyl-sn-glycero-3-phosphate + phosphate [RHEA:34075]
Member: phosphate acyltransferase (EC 2.3.1.274). Genes: plsX (EV697_10510, A0A4R2MYN7)
  a fatty acyl-[ACP] + phosphate = an acyl phosphate + holo-[ACP] [RHEA:42292]

Pathway: phospholipid metabolism (lipid metabolism) in Bisgaardia hudsonensis.
